# Glutathione metabolism - Paraburkholderia bryophila
KEGG pathway pbry00480
Organism: Paraburkholderia bryophila (Prokaryotes > Bacteria > Betaproteobacteria > Paraburkholderia)
Derived from the reference map by orthology, which does not show that the pathway is active here.
Class: Metabolism > Metabolism of other amino acids

[Glutathione biosynthesis, glutamate => glutathione (module M00118, complete in this genome)]
Step 1: L-Glutamate => gamma-L-Glutamyl-L-cysteine. ATP + L-Glutamate + L-Cysteine <=> ADP + Orthophosphate + gamma-L-Glutamyl-L-cysteine (R00894, EC 6.3.2.2). Catalysed by glutamate---cysteine ligase: gshA (NDK50_01595), NDK50_10665, gshA (NDK50_21085), gshA (NDK50_31510); glutamate---cysteine ligase / carboxylate-amine ligase: NDK50_20970.
Step 2: gamma-L-Glutamyl-L-cysteine => Glutathione. ATP + gamma-L-Glutamyl-L-cysteine + Glycine <=> ADP + Orthophosphate + Glutathione (R00497, EC 6.3.2.3). Catalysed by glutathione synthase: gshB (NDK50_01600).

[Further reactions]
- 5-Oxoproline => L-Glutamate. ATP + 5-Oxoproline + 2 H2O <=> ADP + Orthophosphate + L-Glutamate (R00251, EC 3.5.2.9). Catalysed by 5-oxoprolinase (ATP-hydrolysing) subunit A: pxpA (NDK50_19925), NDK50_31760; 5-oxoprolinase (ATP-hydrolysing) subunit B: pxpB (NDK50_19915); 5-oxoprolinase (ATP-hydrolysing) subunit C: NDK50_19920.
- Glutathione => Glutathione disulfide. Hydrogen peroxide + 2 Glutathione <=> Glutathione disulfide + 2 H2O (R00274, EC 1.11.1.9). Catalysed by glutathione peroxidase: NDK50_12130, NDK50_28910.
- Glutathione => Cys-Gly + L-Glutamate. Glutathione + H2O <=> Cys-Gly + L-Glutamate (R00494, EC 3.4.19.13). Catalysed by gamma-glutamyltranspeptidase / glutathione hydrolase: ggt (NDK50_02580), ggt (NDK50_14705), NDK50_17715, ggt (NDK50_24030).
- Cys-Gly => Glycine + L-Cysteine. Cys-Gly + H2O <=> L-Cysteine + Glycine (R00899, EC 3.4.11.1, 3.4.11.2). Catalysed by leucyl aminopeptidase: NDK50_03865; aminopeptidase N: pepN (NDK50_16395), NDK50_28450.
- Glutathione + L-Amino acid => (5-L-Glutamyl)-L-amino acid + Cys-Gly. Glutathione + L-Amino acid <=> Cys-Gly + (5-L-Glutamyl)-L-amino acid (R01262, EC 2.3.2.2). Catalysed by gamma-glutamyltranspeptidase / glutathione hydrolase: ggt, NDK50_17715.
- RX + Glutathione => R-S-Glutathione. RX + Glutathione <=> Halide + R-S-Glutathione (R03522, EC 2.5.1.18). Catalysed by glutathione S-transferase: NDK50_04150, NDK50_05475, NDK50_09445, NDK50_10085, NDK50_10625, NDK50_11350, NDK50_19840, NDK50_19890, NDK50_22220, NDK50_22615, yfcF (NDK50_22955), NDK50_28495, NDK50_30200, NDK50_33515, NDK50_34170, NDK50_34745, NDK50_35730.
- R-S-Glutathione => R-S-Cysteinylglycine + L-Glutamate. R-S-Glutathione + H2O <=> R-S-Cysteinylglycine + L-Glutamate (R03916, EC 2.3.2.2). Catalysed by gamma-glutamyltranspeptidase / glutathione hydrolase: ggt, NDK50_17715.
- R-S-Cysteinylglycine => S-Substituted L-cysteine + Glycine. R-S-Cysteinylglycine + H2O <=> S-Substituted L-cysteine + Glycine (R04951, EC 3.4.11.1, 3.4.11.2). Catalysed by leucyl aminopeptidase: NDK50_03865; aminopeptidase N: pepN, NDK50_28450.
- Glutathione <=> Cys-Gly + 5-Oxoproline (R11861, EC 4.3.2.7). Catalysed by glutathione-specific gamma-glutamylcyclotransferase: NDK50_17805, NDK50_27005.
- Glutathione => Glutathione disulfide. 2 Glutathione + ROOH <=> Glutathione disulfide + H2O + ROH (R12578, EC 1.11.1.27). Catalysed by glutaredoxin/glutathione-dependent peroxiredoxin: NDK50_18520.
- NADP+ => NADPH. Isocitrate + NADP+ <=> 2-Oxoglutarate + CO2 + NADPH + H+ (R00267, EC 1.1.1.42). Catalysed by isocitrate dehydrogenase: icd (NDK50_16925), NDK50_23480.
- NADP+ => NADPH. 6-Phospho-D-gluconate + NADP+ <=> D-Ribulose 5-phosphate + CO2 + NADPH + H+ (R01528, EC 1.1.1.44). Catalysed by 6-phosphogluconate dehydrogenase: gnd (NDK50_28690), gndA (NDK50_32530).
- NADP+ => NADPH. beta-D-Glucose 6-phosphate + NADP+ <=> D-Glucono-1,5-lactone 6-phosphate + NADPH + H+ (R02736, EC 1.1.1.363, 1.1.1.49). Catalysed by glucose-6-phosphate 1-dehydrogenase: zwf (NDK50_04120), zwf (NDK50_21765), zwf (NDK50_30145).
- Putrescine => Spermidine. S-Adenosylmethioninamine + Putrescine <=> 5'-Methylthioadenosine + Spermidine (R01920, EC 2.5.1.16). Catalysed by spermidine synthase: speE (NDK50_18095), NDK50_34655.
- Cadaverine => Aminopropylcadaverine. S-Adenosylmethioninamine + Cadaverine <=> 5'-Methylthioadenosine + Aminopropylcadaverine (R08359, EC 2.5.1.16). Catalysed by spermidine synthase: speE, NDK50_34655.

[Compounds on the reference map, across all species]
NADPH; NADP+; Acetyl-CoA; L-Glutamate; Glycine; Glutathione; Ascorbate; L-Ornithine; L-Cysteine; Glutathione disulfide; Putrescine; L-Amino acid; Spermidine; gamma-L-Glutamyl-L-cysteine; Spermine; RX; Cys-Gly; Cadaverine; 5-Oxoproline; Trypanothione; R-S-Glutathione; Trypanothione disulfide; Bis-gamma-glutamylcystine; (5-L-Glutamyl)-L-amino acid; Dehydroascorbate; S-Substituted L-cysteine; S-Substituted N-acetyl-L-cysteine; R-S-Cysteinylglycine; Glutathionylspermidine; Glutathionylspermine; Bis(glutathionyl)spermine; Bis(glutathionyl)spermine disulfide; Aminopropylcadaverine; Glutathionylaminopropylcadaverine; Homotrypanothione; Homotrypanothione disulfide; Tryparedoxin; Tryparedoxin disulfide

[Modules complete in this genome]
- Glutathione biosynthesis, glutamate => glutathione (M00118)

[Related pathways]
- Arginine biosynthesis; Alanine, aspartate and glutamate metabolism; Cysteine and methionine metabolism; Taurine and hypotaurine metabolism; Cyanoamino acid metabolism
